A KEGG organism pathway
Organism: Phalacrocorax aristotelis (European shag) (Eukaryotes > Animals > Birds > other Neoaves)
Derived from the reference map by orthology, which does not show that the pathway is active here.
Only part of this genome's gene assignments is listed here.

Reaction sequence 1 (genes listed for only part of it):
Step 1: L-Leucine <=> 4-Methyl-2-oxopentanoate. L-Leucine + 2-Oxoglutarate <=> 4-Methyl-2-oxopentanoate + L-Glutamate (R01090, EC 2.6.1.42). Catalysed by branched-chain amino acid aminotransferase: 142051136, BCAT1 (142066634).
Step 2: 4-Methyl-2-oxopentanoate + Enzyme N6-(lipoyl)lysine => [Dihydrolipoyllysine-residue (2-methylpropanoyl)transferase] S-(3-methylbutanoyl)dihydrolipoyllysine. 4-Methyl-2-oxopentanoate + Thiamin diphosphate <=> 3-Methyl-1-hydroxybutyl-ThPP + CO2 (R07601, EC 1.2.4.4). Catalysed by 2-oxoisovalerate dehydrogenase E1 component subunit beta: BCKDHB (142054503). Then: 3-Methyl-1-hydroxybutyl-ThPP + Enzyme N6-(lipoyl)lysine <=> [Dihydrolipoyllysine-residue (2-methylpropanoyl)transferase] S-(3-methylbutanoyl)dihydrolipoyllysine + Thiamin diphosphate (R07602, EC 1.2.4.4). Catalysed by 2-oxoisovalerate dehydrogenase E1 component subunit beta: BCKDHB.
Step 3: [Dihydrolipoyllysine-residue (2-methylpropanoyl)transferase] S-(3-methylbutanoyl)dihydrolipoyllysine => 3-Methylbutanoyl-CoA + Enzyme N6-(dihydrolipoyl)lysine. 3-Methylbutanoyl-CoA + Enzyme N6-(dihydrolipoyl)lysine <=> CoA + [Dihydrolipoyllysine-residue (2-methylpropanoyl)transferase] S-(3-methylbutanoyl)dihydrolipoyllysine (R04097, EC 2.3.1.168). Catalysed by 2-oxoisovalerate dehydrogenase E2 component (dihydrolipoyl transacylase): DBT (142059401).
Step 4: Enzyme N6-(dihydrolipoyl)lysine => Enzyme N6-(lipoyl)lysine. Enzyme N6-(dihydrolipoyl)lysine + NAD+ <=> Enzyme N6-(lipoyl)lysine + NADH + H+ (R07618, EC 1.8.1.4). Catalysed by dihydrolipoyl dehydrogenase: DLD (142051809).
Step 5: From the product of step 3: 3-Methylbutanoyl-CoA => 3-Methylcrotonyl-CoA. 3-Methylbutanoyl-CoA + FAD <=> 3-Methylcrotonyl-CoA + FADH2 (R04095, EC 1.3.8.7). Catalysed by acyl-CoA dehydrogenase: ACADM (142059033).
Step 6: 3-Methylcrotonyl-CoA => 3-Methylglutaconyl-CoA. Reaction R04138.
Step 7: 3-Methylglutaconyl-CoA <=> (S)-3-Hydroxy-3-methylglutaryl-CoA. (S)-3-Hydroxy-3-methylglutaryl-CoA <=> 3-Methylglutaconyl-CoA + H2O (R02085, EC 4.2.1.18). Catalysed by methylglutaconyl-CoA hydratase: AUH (142050744).
Step 8: (S)-3-Hydroxy-3-methylglutaryl-CoA => Acetoacetate. (S)-3-Hydroxy-3-methylglutaryl-CoA <=> Acetyl-CoA + Acetoacetate (R01360, EC 4.1.3.4). Catalysed by hydroxymethylglutaryl-CoA lyase: HMGCLL1 (142054438), HMGCL (142066862).

Reaction sequence 2 (genes listed for only part of it):
Step 1: Propanoyl-CoA => (S)-Methylmalonyl-CoA. ATP + Propanoyl-CoA + HCO3- <=> ADP + Orthophosphate + (S)-Methylmalonyl-CoA (R01859, EC 6.4.1.3). Catalysed by propionyl-CoA carboxylase alpha subunit: PCCA (142056001); propionyl-CoA carboxylase beta subunit: PCCB (142059996).
Step 2: (S)-Methylmalonyl-CoA <=> (R)-Methylmalonyl-CoA. Reaction R02765.
Step 3: (R)-Methylmalonyl-CoA <=> Succinyl-CoA (R00833, EC 5.4.99.2). Catalysed by methylmalonyl-CoA mutase: MMUT (142054270).

Further reactions:
- 3-Methyl-2-oxobutanoic acid + Thiamin diphosphate => 2-Methyl-1-hydroxypropyl-ThPP. 3-Methyl-2-oxobutanoic acid + Thiamin diphosphate <=> 2-Methyl-1-hydroxypropyl-ThPP + CO2 (R07599, EC 1.2.4.4). Catalysed by 2-oxoisovalerate dehydrogenase E1 component subunit beta: BCKDHB.
- 2-Methyl-1-hydroxypropyl-ThPP + Enzyme N6-(lipoyl)lysine <=> [Dihydrolipoyllysine-residue (2-methylpropanoyl)transferase] S-(2-methylpropanoyl)dihydrolipoyllysine + Thiamin diphosphate (R07600, EC 1.2.4.4). Catalysed by 2-oxoisovalerate dehydrogenase E1 component subunit beta: BCKDHB.
- (S)-3-Methyl-2-oxopentanoic acid + Thiamin diphosphate => 2-Methyl-1-hydroxybutyl-ThPP. (S)-3-Methyl-2-oxopentanoic acid + Thiamin diphosphate <=> 2-Methyl-1-hydroxybutyl-ThPP + CO2 (R07603, EC 1.2.4.4). Catalysed by 2-oxoisovalerate dehydrogenase E1 component subunit beta: BCKDHB.
- Enzyme N6-(lipoyl)lysine + 2-Methyl-1-hydroxybutyl-ThPP => [Dihydrolipoyllysine-residue (2-methylpropanoyl)transferase] S-(2-methylbutanoyl)dihydrolipoyllysine + Thiamin diphosphate. 2-Methyl-1-hydroxybutyl-ThPP + Enzyme N6-(lipoyl)lysine <=> [Dihydrolipoyllysine-residue (2-methylpropanoyl)transferase] S-(2-methylbutanoyl)dihydrolipoyllysine + Thiamin diphosphate (R07604, EC 1.2.4.4). Catalysed by 2-oxoisovalerate dehydrogenase E1 component subunit beta: BCKDHB.
- [Dihydrolipoyllysine-residue (2-methylpropanoyl)transferase] S-(2-methylbutanoyl)dihydrolipoyllysine => (S)-2-Methylbutanoyl-CoA + Enzyme N6-(dihydrolipoyl)lysine. (S)-2-Methylbutanoyl-CoA + Enzyme N6-(dihydrolipoyl)lysine <=> CoA + [Dihydrolipoyllysine-residue (2-methylpropanoyl)transferase] S-(2-methylbutanoyl)dihydrolipoyllysine (R03174, EC 2.3.1.168). Catalysed by 2-oxoisovalerate dehydrogenase E2 component (dihydrolipoyl transacylase): DBT.
- (S)-2-Methylbutanoyl-CoA => 2-Methylbut-2-enoyl-CoA. (S)-2-Methylbutanoyl-CoA + Acceptor <=> 2-Methylbut-2-enoyl-CoA + Reduced acceptor (R03172, EC 1.3.8.1, 1.3.8.5, 1.3.8.7). Catalysed by butyryl-CoA dehydrogenase: ACADS (142064926); acyl-CoA dehydrogenase: ACADM; short-chain 2-methylacyl-CoA dehydrogenase: ACADSB (142063581).
- 2-Methylbut-2-enoyl-CoA => (2S,3S)-3-Hydroxy-2-methylbutanoyl-CoA. (2S,3S)-3-Hydroxy-2-methylbutanoyl-CoA <=> 2-Methylbut-2-enoyl-CoA + H2O (R04204, EC 4.2.1.17). Catalysed by enoyl-CoA hydratase: ECHS1 (142064572); enoyl-CoA hydratase / 3-hydroxyacyl-CoA dehydrogenase / 3,2-trans-enoyl-CoA isomerase: EHHADH (142060003); enoyl-CoA hydratase / long-chain 3-hydroxyacyl-CoA dehydrogenase: HADHA (142054178).
- (2S,3S)-3-Hydroxy-2-methylbutanoyl-CoA <=> 2-Methylacetoacetyl-CoA. (2S,3S)-3-Hydroxy-2-methylbutanoyl-CoA + NAD+ <=> 2-Methylacetoacetyl-CoA + NADH + H+ (R04203, EC 1.1.1.178, 1.1.1.35). Catalysed by 3-hydroxyacyl-CoA dehydrogenase: HADH (142056230); enoyl-CoA hydratase / 3-hydroxyacyl-CoA dehydrogenase / 3,2-trans-enoyl-CoA isomerase: EHHADH; 3-hydroxyacyl-CoA dehydrogenase / 3-hydroxy-2-methylbutyryl-CoA dehydrogenase: HSD17B10 (142051324).
- 2-Methylacetoacetyl-CoA => Propanoyl-CoA + Acetyl-CoA. Propanoyl-CoA + Acetyl-CoA <=> CoA + 2-Methylacetoacetyl-CoA (R00927, EC 2.3.1.16). Catalysed by acetyl-CoA acyltransferase 2: ACAA2 (142049638); acetyl-CoA acyltransferase: HADHB (142054179); acetyl-CoA acyltransferase 1: ACAA1 (142052347).
- Acetyl-CoA <=> Acetoacetyl-CoA. 2 Acetyl-CoA <=> CoA + Acetoacetyl-CoA (R00238, EC 2.3.1.16, 2.3.1.9). Catalysed by acetyl-CoA C-acetyltransferase: ACAT1 (142052461), ACAT2 (142054869); acetyl-CoA acyltransferase 2: ACAA2; acetyl-CoA acyltransferase: HADHB; acetyl-CoA acyltransferase 1: ACAA1.
- Acetyl-CoA + Acetoacetyl-CoA => (S)-3-Hydroxy-3-methylglutaryl-CoA. (S)-3-Hydroxy-3-methylglutaryl-CoA + CoA <=> Acetyl-CoA + H2O + Acetoacetyl-CoA (R01978, EC 2.3.3.10). Catalysed by hydroxymethylglutaryl-CoA synthase: 142049455, HMGCS1 (142050673), HMGCS2 (142058976).
- [Dihydrolipoyllysine-residue (2-methylpropanoyl)transferase] S-(2-methylpropanoyl)dihydrolipoyllysine => 2-Methylpropanoyl-CoA + Enzyme N6-(dihydrolipoyl)lysine. 2-Methylpropanoyl-CoA + Enzyme N6-(dihydrolipoyl)lysine <=> CoA + [Dihydrolipoyllysine-residue (2-methylpropanoyl)transferase] S-(2-methylpropanoyl)dihydrolipoyllysine (R02662, EC 2.3.1.168). Catalysed by 2-oxoisovalerate dehydrogenase E2 component (dihydrolipoyl transacylase): DBT.
- 2-Methylpropanoyl-CoA => 2-Methylprop-2-enoyl-CoA. 2-Methylpropanoyl-CoA + Acceptor <=> 2-Methylprop-2-enoyl-CoA + Reduced acceptor (R02661, EC 1.3.8.1, 1.3.8.5, 1.3.8.7). Catalysed by butyryl-CoA dehydrogenase: ACADS; acyl-CoA dehydrogenase: ACADM; short-chain 2-methylacyl-CoA dehydrogenase: ACADSB.
- 2-Methylprop-2-enoyl-CoA => (S)-3-Hydroxyisobutyryl-CoA. 2-Methylprop-2-enoyl-CoA + H2O <=> (S)-3-Hydroxyisobutyryl-CoA (R04224, EC 4.2.1.17). Catalysed by enoyl-CoA hydratase: ECHS1; enoyl-CoA hydratase / 3-hydroxyacyl-CoA dehydrogenase / 3,2-trans-enoyl-CoA isomerase: EHHADH; enoyl-CoA hydratase / long-chain 3-hydroxyacyl-CoA dehydrogenase: HADHA.
- (S)-3-Hydroxyisobutyryl-CoA => (S)-3-Hydroxyisobutyrate. (S)-3-Hydroxyisobutyryl-CoA + H2O <=> CoA + (S)-3-Hydroxyisobutyrate (R05064, EC 3.1.2.4). Catalysed by 3-hydroxyisobutyryl-CoA hydrolase: HIBCH (142057606).
- (S)-3-Hydroxyisobutyrate <=> (S)-Methylmalonate semialdehyde. (S)-3-Hydroxyisobutyrate + NAD+ <=> (S)-Methylmalonate semialdehyde + NADH + H+ (R05066, EC 1.1.1.31). Catalysed by 3-hydroxyisobutyrate dehydrogenase: HIBADH (142052680).
- (S)-Methylmalonate semialdehyde => Methylmalonate. (S)-Methylmalonate semialdehyde + NAD+ + H2O <=> Methylmalonate + NADH + H+ (R03869, EC 1.2.1.3). Catalysed by aldehyde dehydrogenase (NAD+): ALDH2 (142064650), ALDH3A2 (142066062); aldehyde dehydrogenase family 9 member A1: ALDH9A1 (142058930); aldehyde dehydrogenase family 7 member A1: ALDH7A1 (142050769).
- Methylmalonate => (R)-Methylmalonyl-CoA. Methylmalonate + CoA + ATP <=> (R)-Methylmalonyl-CoA + AMP + Diphosphate (R03383, EC 6.2.1.-). Catalysed by malonyl-CoA/methylmalonyl-CoA synthetase: ACSF3 (142060850).
- (S)-Methylmalonate semialdehyde => Methylmalonate. Methylmalonate + Hydrogen peroxide <=> (S)-Methylmalonate semialdehyde + Oxygen + H2O (R03871, EC 1.2.3.1). Catalysed by aldehyde oxidase: AOX1 (142057563).
- 3-Methylcrotonyl-CoA <=> 3-Hydroxyisovaleryl-CoA. 3-Hydroxyisovaleryl-CoA <=> 3-Methylcrotonyl-CoA + H2O (R04137, EC 4.2.1.17). Catalysed by enoyl-CoA hydratase: ECHS1; enoyl-CoA hydratase / 3-hydroxyacyl-CoA dehydrogenase / 3,2-trans-enoyl-CoA isomerase: EHHADH; enoyl-CoA hydratase / long-chain 3-hydroxyacyl-CoA dehydrogenase: HADHA.
- Acetoacetate <=> Acetoacetyl-CoA. Succinyl-CoA + Acetoacetate <=> Succinate + Acetoacetyl-CoA (R00410, EC 2.8.3.5). Catalysed by 3-oxoacid CoA-transferase: OXCT1 (142050592).
- Acetoacetate => Acetoacetyl-CoA. ATP + Acetoacetate + CoA <=> AMP + Diphosphate + Acetoacetyl-CoA (R01357, EC 6.2.1.16). Catalysed by acetoacetyl-CoA synthetase: AACS (142064713).
- L-Valine <=> 3-Methyl-2-oxobutanoic acid. L-Valine + 2-Oxoglutarate <=> 3-Methyl-2-oxobutanoic acid + L-Glutamate (R01214, EC 2.6.1.42). Catalysed by branched-chain amino acid aminotransferase: 142051136, BCAT1.
- (R)-3-Amino-2-methylpropanoate <=> 2-Methyl-3-oxopropanoate. (R)-3-Amino-2-methylpropanoate + Pyruvate <=> 2-Methyl-3-oxopropanoate + L-Alanine (R02050, EC 2.6.1.40). Catalysed by alanine-glyoxylate transaminase / (R)-3-amino-2-methylpropionate-pyruvate transaminase: AGXT2 (142050501).
- 2-Methyl-3-oxopropanoate => Propanoyl-CoA. 2-Methyl-3-oxopropanoate + CoA + NAD+ <=> Propanoyl-CoA + CO2 + NADH + H+ (R00922, EC 1.2.1.27). Catalysed by malonate-semialdehyde dehydrogenase (acetylating) / methylmalonate-semialdehyde dehydrogenase: ALDH6A1 (142061869).
- L-Isoleucine => (S)-3-Methyl-2-oxopentanoic acid. L-Isoleucine + H2O + Oxygen <=> (S)-3-Methyl-2-oxopentanoic acid + Ammonia + Hydrogen peroxide (R02197, EC 1.4.3.2). Catalysed by L-amino-acid oxidase: IL4I1 (142049074).
- L-Isoleucine <=> (S)-3-Methyl-2-oxopentanoic acid. L-Isoleucine + 2-Oxoglutarate <=> (S)-3-Methyl-2-oxopentanoic acid + L-Glutamate (R02199, EC 2.6.1.42). Catalysed by branched-chain amino acid aminotransferase: 142051136, BCAT1.
- L-3-Aminoisobutanoate <=> (S)-Methylmalonate semialdehyde. L-3-Aminoisobutanoate + 2-Oxoglutarate <=> (S)-Methylmalonate semialdehyde + L-Glutamate (R04188, EC 2.6.1.22). Catalysed by 4-aminobutyrate aminotransferase / (S)-3-amino-2-methylpropionate transaminase: ABAT (142062651).

Name of this pathway: Valine, leucine and isoleucine degradation - Phalacrocorax aristotelis (European shag)
KEGG pathway parx00280
Class: Metabolism > Amino acid metabolism
